Organism: Actinidia chinensis
Source: MapMan bin assignment (PLAZA 5.0)

Genes assigned to this bin (3):
- Actinidia01160
- Actinidia19631
- Actinidia29624

MapMan bin: Protein homeostasis > ubiquitin-proteasome system > ubiquitin-fold protein deconjugation > SUMO deconjugation > protease (SPF)
Identifier: 19.2.3.2.2
Parent bin: Protein homeostasis > ubiquitin-proteasome system > ubiquitin-fold protein deconjugation > SUMO deconjugation
